EMBL GEMs Paracoccus homiensis DSM 17862: genome-scale metabolic model of Paracoccus homiensis DSM 17862
Built automatically with CarveMe from the RefSeq genome (Machado et al. 2018, PMID 30192979).

The model has 1719 reactions, 1244 metabolites and 935 genes. Metabolites by compartment: cytosol 887, periplasm 197, extracellular space 160.
The model file names no subsystems; reactions are grouped by the subsystem or pathway that their identifiers have in BiGG, VMH, KEGG or MetaCyc, so a group may be only a fragment of its pathway.

Subsystems (reactions, genes):
- Exchange and demand reactions: 162, 0
- Transport, Inner Membrane: 139, 103
- Cofactor and Prosthetic Group Biosynthesis: 136, 118
- Glycerophospholipid metabolism: 119, 15
- Alternate Carbon Metabolism: 112, 102
- Cell Envelope Biosynthesis: 104, 47
- Nucleotide Salvage Pathway: 88, 47
- Transport, Outer Membrane Porin: 80, 4
- Transport: 63, 78
- Membrane Lipid Metabolism: 56, 36
- Inorganic Ion Transport and Metabolism: 40, 35
- Arginine and proline metabolism: 31, 33
- Transport, extracellular: 28, 23
- Oxidative Phosphorylation: 28, 28
- Murein Recycling: 26, 22
- Purine and Pyrimidine Biosynthesis: 23, 24
- Glycolysis / Gluconeogenesis: 20, 27
- Tyrosine, Tryptophan, and Phenylalanine Metabolism: 19, 24
- Valine, leucine, and isoleucine metabolism: 17, 18
- Lysine metabolism: 16, 10
- Transport, Outer Membrane: 16, 6
- Methionine Metabolism: 16, 14
- Reactions with no subsystem: 15, 10
- Lipopolysaccharide Biosynthesis / Recycling: 15, 9
- PHAs Metabolism: 14, 1
- Threonine and Lysine Metabolism: 13, 19
- Pentose phosphate pathway: 13, 13
- Folate Metabolism: 13, 14
- Histidine metabolism: 11, 14
- Murein Biosynthesis: 11, 8
- Pyruvate metabolism: 10, 14
- Citric Acid Cycle: 10, 13
- Amino acids and related molecules: 9, 7
- Glycine and Serine Metabolism: 9, 11
- Membrane Metabolism: 9, 1
- Alanine and Aspartate Metabolism: 8, 12
- Carbohydrates and related molecules: 8, 4
- Nitrogen metabolism: 8, 8
- Phosphate and sulfur: 8, 1
- 4 hydroxyphenylacetate catabolism: 7, 5
- Nucleotides and nucleic acids: 7, 6
- Tyrosine metabolism: 6, 5
- Aromatic Compounds Degradation, B Ketoadipate pathway: 6, 8
- Vitamins and Cofactor Biosynthesis: 6, 4
- Methylglyoxal Metabolism: 6, 10
- Cysteine Metabolism: 6, 12
- Aromatic Compound degradation: 6, 2
- Lipids: 5, 2
- Glutamate metabolism: 5, 6
- Anaplerotic Reactions: 5, 7
- NAD Metabolism: 5, 3
- Nucleotides: 4, 2
- Amino Acid Metabolism: 4, 5
- Valine, leucine and isoleucine degradation: 4, 2
- Fatty acid activation: 4, 4
- Central Metabolism: 4, 8
- Fatty Acid Degradation: 3, 5
- TCA cycle: 3, 6
- Glycerolipid metabolism: 3, 6
- Sulfur metabolism: 3, 3
- Putative Transporters: 3, 0
- Pyrimidine catabolism: 3, 2
- Polyprenyl Metabolism: 3, 2
- Fructose and mannose metabolism: 3, 4
- Galactose metabolism: 3, 2
- Glyoxylate and dicarboxylate metabolism: 3, 6
- Glycine, serine, alanine, and threonine metabolism: 3, 3
- Pyrimidine metabolism: 3, 2
- Nucleotide Metabolism: 2, 2
- Redox Metabolism: 2, 3
- Purine metabolism: 2, 3
- Glycine, serine and threonine metabolism: 2, 3
- Alternate Carbon and Nitrogen source, Amines and Polyamines Metabolism: 2, 2
- Butanoate metabolism: 2, 2
- Other Amino Acid Metabolism: 2, 3
- Transport, ABC system: 2, 7
- Folate biosynthesis: 2, 1
- Riboflavin metabolism: 2, 3
- Glyoxylate Metabolism: 2, 2
- Biomass and maintenance functions: 2, 2
- Gluconeogenesis: 2, 1
- Respiration: 2, 2
- Pentose and glucuronate interconversions: 2, 1
- Benzoate degradation: 1, 2
- Urea cycle and metabolism of amino groups: 1, 1
- Propanoate metabolism: 1, 2
- Coenzymes and prosthetic groups: 1, 1
- Purine metabolism (De novo): 1, 2
- IMP Biosynthesis: 1, 2
- Stickland Reaction: 1, 1
- Cellulose Metabolism: 1, 1
- UTP/CTP de novo Synthesis: 1, 1
- Phenylacetyl-CoA pathway: 1, 3
- Fatty Acid Metabolism: 1, 0
- Fatty acid synthesis: 1, 0
- Methane metabolism: 1, 7
- Membrane bioenergetics: 1, 0
- Photosynthesis: 1, 0
- Glycolysis: 1, 0
- One carbon pool by folate: 1, 1
- Calvin cycle/Pentose phosphate pathway: 1, 1
- Glutathione metabolism: 1, 1
- Terpenoid backbone biosynthesis: 1, 2
- Citrate cycle (TCA cycle): 1, 1
- Channel-type facilitator: 1, 5
- Respiratory chain: 1, 0
- Starch and sucrose metabolism: 1, 2
- Inositol phosphate metabolism: 1, 1
- 1 2 Propanediol Catabolism: 1, 1
- Inositol Metabolism: 1, 1
- Other: 1, 0
- Aromatic Acid Breakdown: 1, 1
- Phenylalanine metabolism: 1, 5
- Vitamin B6 metabolism: 1, 1
- Pyridoxine Metabolism: 1, 1
- PEP-dependent transporter: 1, 0
- Secondary transporters: 1, 0
- Cofactor Metabolism: 1, 0
- Alanine, aspartate and glutamate metabolism: 1, 2
- Oxidoreduction of electron transfer metabolites: 1, 1
- SUCC transport: 1, 1
- Tryptophan metabolism: 1, 3
- UREA CYCLE: 1, 3

Biomass reaction Biomass reaction: 0.000215957 10-Formyltetrahydrofolate + 0.497466 L-Alanine + 0.000215957 S-Adenosyl-L-methionine + 0.286451 L-Arginine + 0.233442 L-Asparagine + 0.233442 L-Aspartate + 52.4155 ATP + 0.00504062 Calcium + 0.00504062 Chloride + 0.000557809 Coenzyme A + 9.68419e-05 Co2+ + 0.129292 CTP + 0.000686609 Cu2+ + 0.0886878 L-Cysteine + 0.0253397 DATP + 0.0261638 DCTP + 0.0261638 DGTP + 0.0253397 DTTP + 0.000215957 Flavin adenine dinucleotide oxidized + 0.00650293 Fe2+ + 0.00756142 Fe3+ + 0.254849 L-Glutamine + 0.254849 L-Glutamate + 0.59329 Glycine + 0.208303 GTP + 47.0666 H2O + 0.0917461 L-Histidine + 0.281354 L-Isoleucine + 0.189029 Potassium + 0.436303 L-Leucine + 0.332324 L-Lysine + 0.148832 L-Methionine + 0.00840103 Magnesium + 0.000215957 5,10-Methylenetetrahydrofolate + 0.000669178 Mn2+ + 9.68419e-05 Menaquinol 8 + 0.00177318 Nicotinamide adenine dinucleotide + 0.000432883 Nicotinamide adenine dinucleotide phosphate + 0.179414 L-Phenylalanine + 0.214074 L-Proline + 0.000215957 Pyridoxal 5'-phosphate + 0.000215957 Riboflavin + 0.208977 L-Serine + 0.004201 Sulfate + 0.000215957 5,6,7,8-Tetrahydrofolate + 0.000215957 Thiamine diphosphate + 0.245675 L-Threonine + 0.0550478 L-Tryptophan + 0.133541 L-Tyrosine + 0.0968419 Undecaprenyl-diphospho-N-acetylmuramoyl-(N-acetylglucosamine)-L-ala-D-glu-meso-2,6-diaminopimeloyl-D-ala-D-ala + 0.139553 UTP + 0.409798 L-Valine + 0.000330231 Zinc => 52.2462 ADP + 52.2462 H+ + 52.242 Phosphate + 0.749462 Diphosphate